# Flagellar assembly - Mycobacteroides stephanolepidis
KEGG pathway mste02040
Organism: Mycobacteroides stephanolepidis (Prokaryotes > Bacteria > Actinomycetota > Mycobacteroides)
Projected from a reference pathway through KEGG orthologs, so not all of it need apply to this organism.
Class: Cellular Processes > Cell motility

Genes
- MSTE_00251: putative amino acid ABC transporter, permease [K02424]
- sigA (MSTE_02973): RNA polymerase sigma factor SigA [K03086]
